Pathway: Citrate cycle (TCA cycle) - Lentilactobacillus hilgardii
KEGG pathway lhil00020
Organism: Lentilactobacillus hilgardii (Prokaryotes > Bacteria > Bacilli > Lentilactobacillus)
Genes are placed on KEGG's reference pathway by orthology. The organism may not use every step.
Class: Metabolism > Carbohydrate metabolism

The citrate cycle (TCA cycle, Krebs cycle) is an important aerobic pathway for the final steps of the oxidation of carbohydrates and fatty acids. The cycle starts with acetyl-CoA, the activated form of acetate, derived from glycolysis and pyruvate oxidation for carbohydrates and from beta oxidation of fatty acids. The two-carbon acetyl group in acetyl-CoA is transferred to the four-carbon compound of oxaloacetate to form the six-carbon compound of citrate. In a series of reactions two carbons in citrate are oxidized to CO2 and the reaction pathway supplies NADH for use in the oxidative phosphorylation and other metabolic processes. The pathway also supplies important precursor metabolites including 2-oxoglutarate. At the end of the cycle the remaining four-carbon part is transformed back to oxaloacetate. According to the genome sequence data, many organisms seem to lack genes for the full cycle, but contain genes for specific segments.

Citrate cycle, first carbon oxidation, oxaloacetate => 2-oxoglutarate (module M00010, complete in this genome)
1. Oxaloacetate + Acetyl-CoA <=> Citrate. Citrate + CoA <=> Acetyl-CoA + H2O + Oxaloacetate (R00351, EC 2.3.3.1, 2.3.3.5). Catalysed by citrate synthase: citZ (G8J22_00303).
2. Citrate <=> Isocitrate. Citrate <=> cis-Aconitate + H2O (R01325, EC 4.2.1.3). Catalysed by aconitate hydratase: citB (G8J22_00302). Then: Isocitrate <=> cis-Aconitate + H2O (R01900, EC 4.2.1.3). Catalysed by aconitate hydratase: citB. Alternatively: Citrate <=> Isocitrate (R01324, EC 4.2.1.3). Catalysed by aconitate hydratase: citB.
3. Isocitrate => 2-Oxoglutarate. Isocitrate + NADP+ <=> Oxalosuccinate + NADPH + H+ (R01899, EC 1.1.1.42). Catalysed by isocitrate dehydrogenase: icd (G8J22_00304). Then: Oxalosuccinate <=> 2-Oxoglutarate + CO2 (R00268, EC 1.1.1.42). Catalysed by isocitrate dehydrogenase: icd. Alternatively: Isocitrate + NADP+ <=> 2-Oxoglutarate + CO2 + NADPH + H+ (R00267, EC 1.1.1.42). Catalysed by isocitrate dehydrogenase: icd.

Pyruvate oxidation, pyruvate => acetyl-CoA (module M00307, complete in this genome)
1. Pyruvate + Thiamin diphosphate => 2-(alpha-Hydroxyethyl)thiamine diphosphate. Pyruvate + Thiamin diphosphate <=> 2-(alpha-Hydroxyethyl)thiamine diphosphate + CO2 (R00014, EC 1.2.4.1). Catalysed by pyruvate dehydrogenase E1 component subunit alpha: pdhA (G8J22_00997); pyruvate dehydrogenase E1 component subunit beta: pdhB (G8J22_00998).
2. 2-(alpha-Hydroxyethyl)thiamine diphosphate + Enzyme N6-(lipoyl)lysine <=> [Dihydrolipoyllysine-residue acetyltransferase] S-acetyldihydrolipoyllysine + Thiamin diphosphate (R03270, EC 1.2.4.1). Catalysed by pyruvate dehydrogenase E1 component subunit alpha: pdhA; pyruvate dehydrogenase E1 component subunit beta: pdhB.
3. [Dihydrolipoyllysine-residue acetyltransferase] S-acetyldihydrolipoyllysine <=> Acetyl-CoA + Enzyme N6-(dihydrolipoyl)lysine. Acetyl-CoA + Enzyme N6-(dihydrolipoyl)lysine <=> CoA + [Dihydrolipoyllysine-residue acetyltransferase] S-acetyldihydrolipoyllysine (R02569, EC 2.3.1.12). Catalysed by pyruvate dehydrogenase E2 component (dihydrolipoyllysine-residue acetyltransferase): pdhC (G8J22_00999).
* Alternative to steps 1-3: Pyruvate => Acetyl-CoA. Pyruvate + CoA + NAD+ <=> Acetyl-CoA + CO2 + NADH + H+ (R00209, EC 1.2.1.104). Catalysed by pyruvate dehydrogenase E1 component subunit alpha: pdhA; pyruvate dehydrogenase E1 component subunit beta: pdhB; dihydrolipoyl dehydrogenase: pdhD (G8J22_01000); pyruvate dehydrogenase E2 component (dihydrolipoyllysine-residue acetyltransferase): pdhC.
4. Enzyme N6-(dihydrolipoyl)lysine <=> Enzyme N6-(lipoyl)lysine. Enzyme N6-(dihydrolipoyl)lysine + NAD+ <=> Enzyme N6-(lipoyl)lysine + NADH + H+ (R07618, EC 1.8.1.4). Catalysed by dihydrolipoyl dehydrogenase: pdhD.

Further reactions
* Fumarate <=> (S)-Malate. (S)-Malate <=> Fumarate + H2O (R01082, EC 4.2.1.2). Catalysed by fumarate hydratase, class II: fumC (G8J22_02682).

Modules complete in this genome
* Citrate cycle, first carbon oxidation, oxaloacetate => 2-oxoglutarate (M00010)
* Pyruvate oxidation, pyruvate => acetyl-CoA (M00307)
